Organism: Rattus norvegicus (translated from human by orthology)
Modification: dephosphorylation

Substrates and sites (the sources may list a subunit or partner of the modifying enzyme):
1. Mapk6: Ser683 [SIGNOR; PMID 20236090]; Ser687 [SIGNOR; PMID 20236090]; Thr697 [SIGNOR; PMID 20236090]; Ser704 [SIGNOR; PMID 20236090]
2. Wee1: Ser123 [SIGNOR; PMID 23051732]; Ser139 [SIGNOR; PMID 23051732]

Enzyme: Cdc14a